Organism: Lotus japonicus
Source: MapMan bin assignment (MapMan store resource 543)

Genes assigned to this bin (1):
- lotjagi1g1v0663600

MapMan bin: Cell division > DNA replication > organelle machinery > DNA gyrase complex > subunit B
Identifier: 13.1.6.3.2
Parent bin: Cell division > DNA replication > organelle machinery > DNA gyrase complex
